Organism: Bursaphelenchus xylophilus. Proteins placed by automatic annotation (unreviewed entries).

Member: protein xylosyltransferase (EC 2.4.2.26). Genes: BXYJ_LOCUS12282 (A0A1I7RNR9)
  L-seryl-[protein] + UDP-alpha-D-xylose = 3-O-(beta-D-xylosyl)-L-seryl-[protein] + UDP + H(+) [RHEA:50192]
Other members. Genes: BXYJ_LOCUS8879 (A0A1I7RHT0)

Pathway: heparan sulfate biosynthesis (glycan metabolism) in Bursaphelenchus xylophilus.
